Organism: Utricularia gibba
Source: MapMan bin assignment (PLAZA 5.0)

Genes assigned to this bin (1):
- unitig_26.g8931

MapMan bin: Solute transport > channels > calcium-dependent anion channel (Ca-ClC)
Identifier: 24.3.14
Parent bin: Solute transport > channels
